LPS lipid A biosynthesis in Bifidobacterium biavatii DSM 23969

Class: Bacterial outer membrane biogenesis. Proteins placed by automatic annotation (unreviewed entries).

Member: UDP-N-acetylglucosamine diphosphorylase (EC 2.7.7.23); glucosamine-1-phosphate N-acetyltransferase (EC 2.3.1.157). Genes: glmU (BBIA_2341, A0A086ZF74)
  N-acetyl-alpha-D-glucosamine 1-phosphate + UTP + H(+) = UDP-N-acetyl-alpha-D-glucosamine + diphosphate [RHEA:13509]
  alpha-D-glucosamine 1-phosphate + acetyl-CoA = N-acetyl-alpha-D-glucosamine 1-phosphate + CoA + H(+) [RHEA:13725]
